One carbon pool by folate - Haloquadratum walsbyi C23
KEGG pathway hwc00670
Organism: Haloquadratum walsbyi C23 (Prokaryotes > Archaea > Methanobacteriota > Haloquadratum)
Projected from a reference pathway through KEGG orthologs, so not all of it need apply to this organism.
Class: Metabolism > Metabolism of cofactors and vitamins

## C1-unit interconversion, prokaryotes (module M00140, complete in this genome)
1) Tetrahydrofolate <=> 5,10-Methylenetetrahydrofolate. 5,10-Methylenetetrahydrofolate + Glycine + H2O <=> Tetrahydrofolate + L-Serine (R00945, EC 2.1.2.1). Catalysed by glycine hydroxymethyltransferase: glyA (Hqrw_3163).
2) 5,10-Methylenetetrahydrofolate <=> 5,10-Methenyltetrahydrofolate. 5,10-Methylenetetrahydrofolate + NADP+ <=> 5,10-Methenyltetrahydrofolate + NADPH (R01220, EC 1.5.1.5). Catalysed by methylenetetrahydrofolate dehydrogenase (NADP+) / methenyltetrahydrofolate cyclohydrolase: folD (Hqrw_3162).
3) 5,10-Methenyltetrahydrofolate <=> 10-Formyltetrahydrofolate. 5,10-Methenyltetrahydrofolate + H2O <=> 10-Formyltetrahydrofolate + H+ (R01655, EC 3.5.4.9). Catalysed by methylenetetrahydrofolate dehydrogenase (NADP+) / methenyltetrahydrofolate cyclohydrolase: folD.
4) 10-Formyltetrahydrofolate <=> Tetrahydrofolate. Tetrahydrofolate + Formate + ATP <=> ADP + Orthophosphate + 10-Formyltetrahydrofolate (R00943, EC 6.3.4.3). Catalysed by formate--tetrahydrofolate ligase: fhs (Hqrw_1900).

## Further reactions
Tetrahydrofolate <=> 5,10-Methylenetetrahydrofolate. [Protein]-S8-aminomethyldihydrolipoyllysine + Tetrahydrofolate <=> Dihydrolipoylprotein + 5,10-Methylenetetrahydrofolate + Ammonia (R04125, EC 2.1.2.10). Catalysed by glycine cleavage system T protein (aminomethyltransferase): Hqrw_3646.
5,10-Methylenetetrahydrofolate <=> Dihydrofolate. dUMP + 5,10-Methylenetetrahydrofolate <=> Dihydrofolate + dTMP (R02101, EC 2.1.1.45). Catalysed by thymidylate synthase: hts (Hqrw_2752).
Dihydrofolate <=> Tetrahydrofolate. Tetrahydrofolate + NAD+ <=> Dihydrofolate + NADH + H+ (R00936, EC 1.5.1.3). Catalysed by dihydrofolate reductase: folA2 (Hqrw_1983), folA1 (Hqrw_2751).
Dihydrofolate <=> Tetrahydrofolate. Tetrahydrofolate + NADP+ <=> Dihydrofolate + NADPH + H+ (R00939, EC 1.5.1.3). Catalysed by dihydrofolate reductase: folA2, folA1.
5,10-Methylenetetrahydrofolate => 5-Methyltetrahydrofolate. 5-Methyltetrahydrofolate + NAD+ <=> 5,10-Methylenetetrahydrofolate + NADH + H+ (R07168, EC 1.5.1.54). Catalysed by methylenetetrahydrofolate reductase (NADH): Hqrw_1885.
5,10-Methenyltetrahydrofolate => Folinic acid. Folinic acid <=> 5,10-Methenyltetrahydrofolate + H2O (R02300, EC 2.1.2.10). Catalysed by glycine cleavage system T protein (aminomethyltransferase): Hqrw_3646.
5,10-Methenyltetrahydrofolate => Tetrahydrofolate. 5'-Phosphoribosylglycinamide + 5,10-Methenyltetrahydrofolate + H2O <=> 5'-Phosphoribosyl-N-formylglycinamide + Tetrahydrofolate (R04326, EC 2.1.2.2). Catalysed by phosphoribosylglycinamide/phosphoribosylaminoimidazolecarboxamide formyltransferase: purNH (Hqrw_1776).
10-Formyltetrahydrofolate => Tetrahydrofolate. 10-Formyltetrahydrofolate + H2O <=> Formate + Tetrahydrofolate (R00944, EC 3.5.1.10). Catalysed by formyltetrahydrofolate deformylase: purU (Hqrw_3670).
10-Formyltetrahydrofolate <=> Tetrahydrofolate. 10-Formyltetrahydrofolate + 5'-Phosphoribosylglycinamide <=> Tetrahydrofolate + 5'-Phosphoribosyl-N-formylglycinamide (R04325, EC 2.1.2.2). Catalysed by phosphoribosylglycinamide/phosphoribosylaminoimidazolecarboxamide formyltransferase: purNH.
10-Formyltetrahydrofolate <=> Tetrahydrofolate. 10-Formyltetrahydrofolate + 1-(5'-Phosphoribosyl)-5-amino-4-imidazolecarboxamide <=> Tetrahydrofolate + 1-(5'-Phosphoribosyl)-5-formamido-4-imidazolecarboxamide (R04560, EC 2.1.2.3). Catalysed by phosphoribosylglycinamide/phosphoribosylaminoimidazolecarboxamide formyltransferase: purNH.
Folate => Tetrahydrofolate. Tetrahydrofolate + 2 NAD+ <=> Folate + 2 NADH + 2 H+ (R00937, EC 1.5.1.3). Catalysed by dihydrofolate reductase: folA2, folA1.
Folate => Tetrahydrofolate. Tetrahydrofolate + 2 NADP+ <=> Folate + 2 NADPH + 2 H+ (R00940, EC 1.5.1.3). Catalysed by dihydrofolate reductase: folA2, folA1.
Folate <=> Dihydrofolate. Dihydrofolate + NAD+ <=> Folate + NADH + H+ (R02235, EC 1.5.1.3). Catalysed by dihydrofolate reductase: folA2, folA1.
Folate <=> Dihydrofolate. Dihydrofolate + NADP+ <=> Folate + NADPH + H+ (R02236, EC 1.5.1.3). Catalysed by dihydrofolate reductase: folA2, folA1.

## Modules complete in this genome
C1-unit interconversion, prokaryotes (M00140)
